Organism: Yarrowia lipolytica CLIB122. Proteins placed by automatic annotation (unreviewed entries).

Sub-pathway: protein N(6)-(lipoyl)lysine from octanoyl-[acyl-carrier-protein]
Step 1 of 2: lipoyl(octanoyl) transferase (EC 2.3.1.181). Genes: YALI0_F27357g (Q6C069)
  octanoyl-[ACP] + L-lysyl-[protein] = N(6)-octanoyl-L-lysyl-[protein] + holo-[ACP] + H(+) [RHEA:17665]

Pathway: protein lipoylation via endogenous pathway (protein modification) in Yarrowia lipolytica CLIB122.
